LPS core biosynthesis in Vibrio furnissii

Class: Bacterial outer membrane biogenesis. Proteins placed by automatic annotation (unreviewed entries).

Member: D-glycero-beta-D-manno-heptose-7-phosphate kinase (EC 2.7.1.167); D-glycero-beta-D-manno-heptose 1-phosphate adenylyltransferase (EC 2.7.7.70). Genes: hldE (AMR76_15285, A0A0Q2MA41)
  D-glycero-beta-D-manno-heptose 7-phosphate + ATP = D-glycero-beta-D-manno-heptose 1,7-bisphosphate + ADP + H(+) [RHEA:27473]
  D-glycero-beta-D-manno-heptose 1-phosphate + ATP + H(+) = ADP-D-glycero-beta-D-manno-heptose + diphosphate [RHEA:27465]
Member: lipid IVA 3-deoxy-D-manno-octulosonic acid transferase (EC 2.4.99.12). Genes: AMR76_21895 (A0A0Q2MVC4)
  lipid IVA (E. coli) + CMP-3-deoxy-beta-D-manno-octulosonate = alpha-Kdo-(2->6)-lipid IVA (E. coli) + CMP + H(+) [RHEA:28066]
Member: 3-deoxy-D-manno-octulosonic acid kinase (EC 2.7.1.166). Genes: kdkA (AMR76_21905, A0A0Q2M6H0)
  an alpha-Kdo-(2->6)-lipid IVA + ATP = a 4-O-phospho-alpha-Kdo-(2->6)-lipid IVA + ADP + H(+) [RHEA:74271]
